Organism: Pseudomonas putida. Proteins placed by automatic annotation (unreviewed entries).

Sub-pathway: GMP from XMP (L-Gln route)
Step 1 of 1: GMP synthase (glutamine-hydrolyzing) (EC 6.3.5.2). Genes: guaA (KF715C_ch11590, A0A1L7N8E7)
  XMP + L-glutamine + ATP + H2O = GMP + L-glutamate + AMP + diphosphate + 2 H(+) [RHEA:11680]

Not placed at a step:
Other members. Genes: Q9X3V1

Pathway: GMP biosynthesis (purine metabolism) in Pseudomonas putida.
